Beta-carotene biosynthesis in Sipha flava

Class: Carotenoid biosynthesis. Proteins placed by automatic annotation (unreviewed entries).

Member: lycopene beta-cyclase (EC 5.5.1.19); 15-cis-phytoene synthase (EC 2.5.1.32). Genes: LOC112689140 (A0A2S2Q6M3)
  all-trans-lycopene = gamma-carotene [RHEA:32219]
  gamma-carotene = all-trans-beta-carotene [RHEA:32239]
  2 (2E,6E,10E)-geranylgeranyl diphosphate = 15-cis-phytoene + 2 diphosphate [RHEA:34475]
Member: lycopene beta-cyclase (EC 5.5.1.19); 15-cis-phytoene synthase (EC 2.5.1.32). Genes: LOC112689141 (A0A2S2QGI5)
  gamma-carotene = all-trans-beta-carotene [RHEA:32239]
  all-trans-lycopene = gamma-carotene [RHEA:32219]
  2 (2E,6E,10E)-geranylgeranyl diphosphate = 15-cis-phytoene + 2 diphosphate [RHEA:34475]
